Carnitine biosynthesis in Paraburkholderia megapolitana

Class: Amine and polyamine biosynthesis. Proteins placed by automatic annotation (unreviewed entries).

Other members. Genes: SAMN05192543_103277 (A0A1I3IIP7)
